Pathway: Cyanoamino acid metabolism - Bacteroides parvus
KEGG pathway bhum00460
Organism: Bacteroides parvus (Prokaryotes > Bacteria > Bacteroidota > Bacteroides)
Projected from a reference pathway through KEGG orthologs, so not all of it need apply to this organism.
Class: Metabolism > Metabolism of other amino acids

## Reactions
  L-Aspartate => L-Asparagine. ATP + L-Aspartate + Ammonia <=> AMP + Diphosphate + L-Asparagine (R00483, EC 6.3.1.1). Catalysed by aspartate--ammonia ligase: asnA (JXR92_017345).
  L-Asparagine => L-Aspartate. L-Asparagine + H2O <=> L-Aspartate + Ammonia (R00485, EC 3.5.1.1). Catalysed by L-asparaginase: JXR92_006550, ansA (JXR92_014010).
  Dhurrin => (S)-4-Hydroxymandelonitrile. Dhurrin + H2O <=> (S)-4-Hydroxymandelonitrile + beta-D-Glucose (R10035, EC 3.2.1.21). Catalysed by beta-glucosidase: JXR92_000765, JXR92_002250, bglX (JXR92_002360), bglX (JXR92_002375), bglX (JXR92_002845), JXR92_004475, JXR92_004820, JXR92_005240, JXR92_005245, JXR92_005560, JXR92_007505, bglX (JXR92_009515), bglX (JXR92_011625), JXR92_015355, JXR92_015360, JXR92_016310.
  Glycine <=> L-Serine. 5,10-Methylenetetrahydrofolate + Glycine + H2O <=> Tetrahydrofolate + L-Serine (R00945, EC 2.1.2.1). Catalysed by glycine hydroxymethyltransferase: JXR92_012650.
  Prunasin => Mandelonitrile. Prunasin + H2O <=> Mandelonitrile + D-Glucose (R02558, EC 3.2.1.21). Catalysed by beta-glucosidase: JXR92_000765, JXR92_002250, bglX, JXR92_004475, JXR92_004820, JXR92_005240, JXR92_005245, JXR92_005560, JXR92_007505, JXR92_015355, JXR92_015360, JXR92_016310.
  Amygdalin => Prunasin. Prunasin + D-Glucose <=> Amygdalin + H2O (R02985, EC 3.2.1.21). Catalysed by beta-glucosidase: JXR92_000765, JXR92_002250, bglX, JXR92_004475, JXR92_004820, JXR92_005240, JXR92_005245, JXR92_005560, JXR92_007505, JXR92_015355, JXR92_015360, JXR92_016310.
  Lotaustralin => (2R)-2-Hydroxy-2-methylbutanenitrile. Lotaustralin + H2O <=> (2R)-2-Hydroxy-2-methylbutanenitrile + beta-D-Glucose (R10039, EC 3.2.1.21). Catalysed by beta-glucosidase: JXR92_000765, JXR92_002250, bglX, JXR92_004475, JXR92_004820, JXR92_005240, JXR92_005245, JXR92_005560, JXR92_007505, JXR92_015355, JXR92_015360, JXR92_016310.
  Linamarin => Acetone cyanohydrin. Linamarin + H2O <=> Acetone cyanohydrin + beta-D-Glucose (R10040, EC 3.2.1.21). Catalysed by beta-glucosidase: JXR92_000765, JXR92_002250, bglX, JXR92_004475, JXR92_004820, JXR92_005240, JXR92_005245, JXR92_005560, JXR92_007505, JXR92_015355, JXR92_015360, JXR92_016310.
